Ligases: forming nitrogen-metal bonds (EC 6.6) in the metabolic network seed_Seed176299_3 of Agrobacterium fabrum (strain C58 / ATCC 33970) (Agrobacterium tumefaciens (strain C58))

- hydrogenobyrinic-acid-a,c-diamide:cobalt cobalt-ligase (ADP-forming) (rxn10476): ADP + Cob(II)yrinate diamide + 4 H(+) + phosphate <=> ATP + Hydrogenobyrinate diamide + Co(2+) + H2O [cytoplasm]. Genes: peg.4193 or peg.4194. EC 6.6.1.2
